One subsystem of AGORA2 Porphyromonas endodontalis ATCC 35406, a genome-scale metabolic model of Porphyromonas endodontalis ATCC 35406, version 2.01: 5 reactions and 1 gene.
Reactions are grouped by the subsystem they have in other AGORA2 strains.

1. ATP synthase (four protons for one ATP), periplasmatic, EC 3.6.3.14
   ADP [cytoplasm] + 4 proton [periplasm] + hydrogenphosphate [cytoplasm] <=> ATP [cytoplasm] + Water [cytoplasm] + 3 proton [cytoplasm]

2. cytochrome oxidase bd (menaquinol-8: 2 protons), periplasmatic
   2 proton [cytoplasm] + Menaquinol 8 [cytoplasm] + 0.5 O2 [cytoplasm] => Water [cytoplasm] + 2 proton [periplasm] + Menaquinone 8 [cytoplasm]

3. cytochrome oxidase bd (ubiquinol-8: 2 protons), periplasmatic
   2 proton [cytoplasm] + 0.5 O2 [cytoplasm] + Ubiquinol-8 [cytoplasm] => Water [cytoplasm] + 2 proton [periplasm] + Ubiquinone-8 [cytoplasm]

4. flavin reductase (NAD), EC 1.5.1.36, 1.5.1.41
   proton + Nicotinamide adenine dinucleotide - reduced + Riboflavin => Nicotinamide adenine dinucleotide + Reduced riboflavin  (cytoplasm)
   Genes: g.2242.peg.898

5. hydrogenase (ubiquinone-8: 2 protons), periplasmatic
   Hydrogen [cytoplasm] + 2 proton [cytoplasm] + Ubiquinone-8 [cytoplasm] => 2 proton [periplasm] + Ubiquinol-8 [cytoplasm]

Subsystem: Respiration